Organism: Corynebacterium provencense. Proteins placed by automatic annotation (unreviewed entries).

Sub-pathway: 4-methyl-5-(2-phosphoethyl)-thiazole from 5-(2-hydroxyethyl)-4-methylthiazole
Step 1 of 1: hydroxyethylthiazole kinase (EC 2.7.1.50). Genes: thiM (Csp1_01900, A0A2Z3YMD6)
  5-(2-hydroxyethyl)-4-methylthiazole + ATP = 4-methyl-5-(2-phosphooxyethyl)-thiazole + ADP + H(+) [RHEA:24212]

Sub-pathway: thiamine phosphate from 4-amino-2-methyl-5-diphosphomethylpyrimidine and 4-methyl-5-(2-phosphoethyl)-thiazole
Step 1 of 1: thiamine phosphate synthase (EC 2.5.1.3). Genes: thiE (Csp1_17020, A0A2Z3YV62)
  2-[(2R,5Z)-2-carboxy-4-methylthiazol-5(2H)-ylidene]ethyl phosphate + 4-amino-2-methyl-5-(diphosphooxymethyl)pyrimidine + 2 H(+) = thiamine phosphate + CO2 + diphosphate [RHEA:47844]
  2-(2-carboxy-4-methylthiazol-5-yl)ethyl phosphate + 4-amino-2-methyl-5-(diphosphooxymethyl)pyrimidine + 2 H(+) = thiamine phosphate + CO2 + diphosphate [RHEA:47848]
  4-methyl-5-(2-phosphooxyethyl)-thiazole + 4-amino-2-methyl-5-(diphosphooxymethyl)pyrimidine + H(+) = thiamine phosphate + diphosphate [RHEA:22328]
Step 1 of 1: thiamine phosphate synthase (EC 2.5.1.3); hydroxymethylpyrimidine kinase (EC 2.7.1.49); phosphooxymethylpyrimidine kinase (EC 2.7.4.7). Genes: thiD (Csp1_14750, A0A2Z3YUL1)
  2-[(2R,5Z)-2-carboxy-4-methylthiazol-5(2H)-ylidene]ethyl phosphate + 4-amino-2-methyl-5-(diphosphooxymethyl)pyrimidine + 2 H(+) = thiamine phosphate + CO2 + diphosphate [RHEA:47844]
  2-(2-carboxy-4-methylthiazol-5-yl)ethyl phosphate + 4-amino-2-methyl-5-(diphosphooxymethyl)pyrimidine + 2 H(+) = thiamine phosphate + CO2 + diphosphate [RHEA:47848]
  4-methyl-5-(2-phosphooxyethyl)-thiazole + 4-amino-2-methyl-5-(diphosphooxymethyl)pyrimidine + H(+) = thiamine phosphate + diphosphate [RHEA:22328]
  4-amino-5-hydroxymethyl-2-methylpyrimidine + ATP = 4-amino-2-methyl-5-(phosphooxymethyl)pyrimidine + ADP + H(+) [RHEA:23096]
  4-amino-2-methyl-5-(phosphooxymethyl)pyrimidine + ATP = 4-amino-2-methyl-5-(diphosphooxymethyl)pyrimidine + ADP [RHEA:19893]

Sub-pathway: thiamine diphosphate from thiamine phosphate
Step 1 of 1: thiamine-phosphate kinase (EC 2.7.4.16). Genes: thiL (Csp1_11200, A0A2Z3YRY6)
  thiamine phosphate + ATP = thiamine diphosphate + ADP [RHEA:15913]

Not placed at a step:
Member: pyridoxal kinase (EC 2.7.1.35). Genes: pdxK (Csp1_14630, A0A2Z3YNT4)
  pyridoxal + ATP = pyridoxal 5'-phosphate + ADP + H(+) [RHEA:10224]
Member: glycine oxidase (EC 1.4.3.19). Genes: hcnC (Csp1_17030, A0A2Z3YN10)
  glycine + O2 + H2O = glyoxylate + H2O2 + NH4(+) [RHEA:11532]
Member: phosphomethylpyrimidine synthase (EC 4.1.99.17). Genes: thiC (Csp1_01430, A0A2Z3YNV2)
  5-amino-1-(5-phospho-beta-D-ribosyl)imidazole + S-adenosyl-L-methionine = 4-amino-2-methyl-5-(phosphooxymethyl)pyrimidine + CO + 5'-deoxyadenosine + formate + L-methionine + 3 H(+) [RHEA:24840]
Member: thiazole synthase (EC 2.8.1.10). Genes: thiG (Csp1_17050, A0A2Z3YWQ0)
  [ThiS sulfur-carrier protein]-C-terminal-Gly-aminoethanethioate + 2-iminoacetate + 1-deoxy-D-xylulose 5-phosphate = [ThiS sulfur-carrier protein]-C-terminal Gly-Gly + 2-[(2R,5Z)-2-carboxy-4-methylthiazol-5(2H)-ylidene]ethyl phosphate + 2 H2O + H(+) [RHEA:26297]

Pathway: thiamine diphosphate biosynthesis (cofactor biosynthesis) in Corynebacterium provencense.
